Glycolysis in Haloarcula hispanica N601

Class: Carbohydrate degradation. Proteins placed by automatic annotation (unreviewed entries).

Sub-pathway: D-glyceraldehyde 3-phosphate and glycerone phosphate from D-glucose
Step 2 of 4: glucose-6-phosphate isomerase (EC 5.3.1.9). Genes: pgi (HISP_02405, V5TIF8)
  alpha-D-glucose 6-phosphate = beta-D-fructose 6-phosphate [RHEA:11816]

Sub-pathway: D-glyceraldehyde 3-phosphate from glycerone phosphate
Step 1 of 1: triose-phosphate isomerase (EC 5.3.1.1). Genes: tpiA (HISP_05675, V5TKK7)
  D-glyceraldehyde 3-phosphate = dihydroxyacetone phosphate [RHEA:18585]

Sub-pathway: pyruvate from D-glyceraldehyde 3-phosphate
Step 1 of 5: glyceraldehyde-3-phosphate dehydrogenase (phosphorylating) (EC 1.2.1.12); glyceraldehyde-3-phosphate dehydrogenase (NAD(P)(+)) (phosphorylating) (EC 1.2.1.59). Genes: gap (HISP_13880, V5TR26)
  D-glyceraldehyde 3-phosphate + phosphate + NAD(+) = (2R)-3-phospho-glyceroyl phosphate + NADH + H(+) [RHEA:10300]
  D-glyceraldehyde 3-phosphate + phosphate + NADP(+) = (2R)-3-phospho-glyceroyl phosphate + NADPH + H(+) [RHEA:10296]
Step 2 of 5: phosphoglycerate kinase (EC 2.7.2.3). Genes: pgk (HISP_14250, V5TR79)
  (2R)-3-phosphoglycerate + ATP = (2R)-3-phospho-glyceroyl phosphate + ADP [RHEA:14801]
Step 3 of 5: phosphoglycerate mutase (2,3-diphosphoglycerate-dependent) (EC 5.4.2.11); phosphoglycerate mutase (2,3-diphosphoglycerate-independent) (EC 5.4.2.12). Genes: gpmI (HISP_03260, V5TIC5)
  (2R)-2-phosphoglycerate = (2R)-3-phosphoglycerate [RHEA:15901]
Step 4 of 5: phosphopyruvate hydratase (EC 4.2.1.11). Genes: eno (HISP_04285, V5TIW9)
  (2R)-2-phosphoglycerate = phosphoenolpyruvate + H2O [RHEA:10164]
Step 5 of 5: pyruvate kinase (EC 2.7.1.40). Genes: HISP_06425 (V5TLY1)
  pyruvate + ATP = phosphoenolpyruvate + ADP + H(+) [RHEA:18157]
